One subsystem of AGORA2 Brachyspira aalborgi W1, a genome-scale metabolic model of Brachyspira aalborgi W1, version 2.01: 10 reactions and 12 genes.

1. 3-deoxy-D-arabino-heptulosonate 7-phosphate synthetase, EC 4.1.2.15
   D-Erythrose 4-phosphate + H2O + Phosphoenolpyruvate -> 2-Dehydro-3-deoxy-D-arabino-heptonate 7-phosphate + phosphate  (cytosol)
   Genes: (Brachyspira_aalborgi_W1__.RAST.CDS.1413 or Brachyspira_aalborgi_W1__.RAST.CDS.1885) and unknown genes
   MetaNetX MNXR1486

2. 3-dehydroquinate synthase, EC 4.2.3.4
   2-Dehydro-3-deoxy-D-arabino-heptonate 7-phosphate -> 3-Dehydroquinate + phosphate  (cytosol)
   Genes: Brachyspira_aalborgi_W1__.RAST.CDS.311 or Brachyspira_aalborgi_W1__.RAST.CDS.96
   MetaNetX MNXR1594

3. 3-dehydroquinate dehydratase, irreversible, EC 4.2.1.10
   3-Dehydroquinate -> 3-Dehydroshikimate + H2O  (cytosol)
   Genes: Brachyspira_aalborgi_W1__.RAST.CDS.1311
   MetaNetX MNXR55233

4. shikimate dehydrogenase, EC 1.1.1.25
   3-Dehydroshikimate + H+ + NADPH <-> NADP+ + Shikimate  (cytosol)
   Genes: Brachyspira_aalborgi_W1__.RAST.CDS.1312
   MetaNetX MNXR55917

5. shikimate kinase, EC 2.7.1.71
   ATP + Shikimate -> ADP + H+ + Shikimate 5-phosphate  (cytosol)
   Genes: Brachyspira_aalborgi_W1__.RAST.CDS.1932
   MetaNetX MNXR4842

6. 3-phosphoshikimate 1-carboxyvinyltransferase, EC 2.5.1.19
   Phosphoenolpyruvate + Shikimate 5-phosphate <-> 5-O-(1-Carboxyvinyl)-3-phosphoshikimate + phosphate  (cytosol)
   Genes: Brachyspira_aalborgi_W1__.RAST.CDS.202
   MetaNetX MNXR4464

7. chorismate synthase, EC 4.2.3.5
   5-O-(1-Carboxyvinyl)-3-phosphoshikimate -> chorismate + phosphate  (cytosol)
   Genes: Brachyspira_aalborgi_W1__.RAST.CDS.1512
   MetaNetX MNXR1160

8. 4-hydroxy-2-oxopentanoate aldolase, EC 4.1.3.39
   4-Hydroxy-2-oxopentanoate -> Acetaldehyde + Pyruvate  (cytosol)
   Genes: Brachyspira_aalborgi_W1__.RAST.CDS.309
   MetaNetX MNXR2997

9. Phenylalanine Transaminase, EC 2.6.1.1, 2.6.1.42, 2.6.1.5, 2.6.1.57, 2.6.1.58, 2.6.1.9
   2-Oxoglutarate + L-phenylalanine <-> L-glutamate + keto-phenylpyruvate  (cytosol)
   Genes: unknown gene and Brachyspira_aalborgi_W1__.RAST.CDS.1948
   Rhea 25155; KEGG R00694; MetaNetX MNXR102631

10. prephenate dehydratase, EC 4.2.1.51
   H+ + Prephenate -> CO2 + H2O + keto-phenylpyruvate  (cytosol)
   Genes: Brachyspira_aalborgi_W1__.RAST.CDS.1931
   MetaNetX MNXR4404

Genes: Brachyspira_aalborgi_W1__.RAST.CDS.1512, Brachyspira_aalborgi_W1__.RAST.CDS.1413, Brachyspira_aalborgi_W1__.RAST.CDS.1885, Brachyspira_aalborgi_W1__.RAST.CDS.311, Brachyspira_aalborgi_W1__.RAST.CDS.96, Brachyspira_aalborgi_W1__.RAST.CDS.1311, Brachyspira_aalborgi_W1__.RAST.CDS.309, Brachyspira_aalborgi_W1__.RAST.CDS.1948, Brachyspira_aalborgi_W1__.RAST.CDS.1931, Brachyspira_aalborgi_W1__.RAST.CDS.202, Brachyspira_aalborgi_W1__.RAST.CDS.1312, Brachyspira_aalborgi_W1__.RAST.CDS.1932

Subsystem: Phenylalanine metabolism